Nitrate reduction (assimilation) in Sphingomonas crocodyli

Class: Nitrogen metabolism. Proteins placed by automatic annotation (unreviewed entries).

Other members. Genes: EOD43_03695 (A0A437M624)
